Clusters of the STRING functional association network
Organism: Wallemia ichthyophaga EXF-994

AP-type membrane coat adaptor complex: J056_003239, J056_004221, J056_003898, J056_003906, J056_003076, J056_004067, J056_001973
Mixed, incl. Dynamin, N-terminal, and Pore complex: J056_001895, J056_001191, J056_001121, J056_000843, J056_004760, J056_004634, J056_002124
Organellar small ribosomal subunit: J056_000635, J056_001557, J056_003706, J056_003806, J056_001992, J056_000267
Retromer complex: J056_002819, J056_000748, J056_000109, J056_003283, J056_002234
Mixed, incl. Dbl homology (DH) domain, and BAR domain: J056_002568, J056_002629, J056_000504, J056_000505, J056_004751, J056_004832, J056_002612, J056_004635, J056_003643, J056_003688
Mixed, incl. BAR domain, and Regulation of ion transport: J056_002629, J056_000505, J056_004832, J056_002612, J056_004635
Phosphatidylinositol signaling system, and Phosphatidylinositol phosphate 5-phosphatase activity: J056_002462, J056_002599, J056_001782, J056_001368, J056_001123, J056_000868, J056_000494, J056_004645, J056_004844, J056_004827, J056_003851, J056_000784, J056_004607, J056_004627, J056_002147, J056_000226, J056_003338
Phosphatidylinositol dephosphorylation, and 1-phosphatidylinositol 4-kinase activity: J056_002599, J056_001782, J056_001123, J056_004844, J056_004827, J056_003851, J056_004607, J056_004627, J056_002147, J056_003338
1-phosphatidylinositol 4-kinase activity, and SAC domain: J056_002599, J056_001123, J056_004827, J056_004607, J056_003338
ER to Golgi Anterograde Transport, and SNARE complex: J056_002563, J056_002453, J056_002490, J056_001889, J056_001899, J056_001646, J056_001510, J056_001514, J056_001188, J056_001238, J056_001312, J056_001159, J056_000907, J056_000966, J056_000665, J056_000502, J056_000485, J056_004660, J056_004690, J056_004704, J056_004765, J056_004373, J056_004817, J056_004403, J056_004585, J056_004573, J056_004600, J056_002360, J056_004216, J056_004251, J056_001768, J056_004083, J056_003590, J056_004066, J056_003614, J056_003733, J056_003766, J056_000954, J056_000659, J056_004808, J056_004162, J056_002984, J056_003877, J056_003102, J056_003152, J056_002026, J056_003607, J056_002255, J056_002193, J056_000402, J056_000157, J056_000190, J056_000257, J056_002973, J056_001999, J056_002064, J056_002319
COPI-dependent Golgi-to-ER retrograde traffic, and SNAP receptor activity: J056_002563, J056_001889, J056_001646, J056_001510, J056_001514, J056_001238, J056_001312, J056_001159, J056_000907, J056_000665, J056_000502, J056_000485, J056_004690, J056_004373, J056_004817, J056_004403, J056_004585, J056_004573, J056_004600, J056_002360, J056_004216, J056_004251, J056_001768, J056_004083, J056_003590, J056_004066, J056_003614, J056_003733, J056_003766, J056_000659, J056_004808, J056_002984, J056_003102, J056_003152, J056_002026, J056_002193, J056_000402, J056_000157, J056_000190, J056_000257, J056_002319
SNAP receptor activity, and Dsl1/NZR complex: J056_002563, J056_001514, J056_001238, J056_000665, J056_000502, J056_004373, J056_004403, J056_004585, J056_004600, J056_002360, J056_004083, J056_003614, J056_003733, J056_000659, J056_003102, J056_002026, J056_000402, J056_000157, J056_000190, J056_000257
SNAP receptor activity, and Syntaxin binding: J056_001514, J056_000665, J056_000502, J056_004373, J056_004403, J056_004585, J056_004600, J056_004083, J056_003733, J056_000659, J056_003102, J056_002026, J056_000402, J056_000190
SNARE, and CDC48, domain 2: J056_000502, J056_004083, J056_000659, J056_003102, J056_000190
SNARE interactions in vesicular transport: J056_001514, J056_004585, J056_004600, J056_002026, J056_000402
Dsl1/NZR complex, and SNARE complex: J056_002563, J056_001238, J056_002360, J056_003614, J056_000157, J056_000257
COPI-dependent Golgi-to-ER retrograde traffic, and Sec7 domain: J056_001889, J056_001646, J056_001510, J056_001312, J056_001159, J056_000907, J056_000485, J056_004690, J056_004817, J056_004573, J056_004216, J056_004251, J056_003590, J056_004066, J056_003766, J056_004808, J056_003152, J056_002193, J056_002319
COPI vesicle coat, and ARF-like small GTPases: J056_001889, J056_001510, J056_001312, J056_001159, J056_000907, J056_000485, J056_004690, J056_004817, J056_004216, J056_004066, J056_003766, J056_003152
COPI vesicle coat: J056_001510, J056_000485, J056_004690, J056_004817, J056_004216, J056_004066
Organellar large ribosomal subunit: J056_002609, J056_002392, J056_004375, J056_001778, J056_003509, J056_003529
COPII vesicle coat, and TRAPP complex: J056_002453, J056_002490, J056_001899, J056_001188, J056_000966, J056_004660, J056_004704, J056_004765, J056_000954, J056_004162, J056_003877, J056_003607, J056_002255, J056_002973, J056_001999, J056_002064
COPII vesicle coat: J056_001188, J056_004660, J056_004704, J056_004765, J056_000954, J056_003877, J056_003607, J056_002255, J056_002973, J056_002064
COPII vesicle coat: J056_001188, J056_004765, J056_003877, J056_003607, J056_002255
TRAPP complex: J056_002453, J056_002490, J056_001899, J056_000966, J056_004162, J056_001999
Retrograde transport at the Trans-Golgi-Network, and Developmental growth: J056_001481, J056_000984, J056_000831, J056_000673, J056_000594, J056_000608, J056_004488, J056_003540, J056_003265, J056_004497, J056_002142, J056_002915, J056_002139
GARP complex, and Golgi transport complex: J056_000984, J056_000831, J056_000608, J056_004488, J056_003540, J056_004497, J056_002142, J056_002139
RAB geranylgeranylation, and Vesicle tethering complex: J056_002591, J056_002596, J056_001809, J056_001814, J056_001657, J056_001509, J056_001465, J056_001227, J056_001125, J056_000658, J056_000768, J056_004711, J056_004839, J056_004408, J056_004433, J056_004483, J056_002325, J056_004116, J056_004204, J056_003928, J056_001502, J056_003650, J056_003049, J056_003119, J056_003842, J056_003587, J056_002165, J056_002177, J056_000098, J056_000201, J056_003033, J056_002209
RAB geranylgeranylation, and Exocyst: J056_002596, J056_001809, J056_001465, J056_001227, J056_000658, J056_000768, J056_004711, J056_004839, J056_004433, J056_004483, J056_002325, J056_004116, J056_003650, J056_003842, J056_002165, J056_002177, J056_000098, J056_002209
RAB geranylgeranylation, and Late endosome membrane: J056_002596, J056_001809, J056_001465, J056_001227, J056_000658, J056_004433, J056_002325, J056_004116, J056_003650, J056_003842, J056_002165
GDP dissociation inhibitor, and RAB geranylgeranylation: J056_001227, J056_000658, J056_002325, J056_004116, J056_003842
Exocyst: J056_004711, J056_004839, J056_004483, J056_000098, J056_002209
HOPS complex, and Rab subfamily of small GTPases: J056_002591, J056_001657, J056_001509, J056_001125, J056_004408, J056_004204, J056_003928, J056_001502, J056_003049, J056_003119, J056_003587, J056_000201, J056_003033
HOPS complex: J056_002591, J056_001125, J056_004408, J056_001502, J056_003119, J056_003587
Rab-GAP-TBC domain, and GAT domain: J056_002758, J056_002387, J056_001611, J056_003843, J056_003666, J056_001147, J056_003375, J056_000526, J056_002934, J056_003038
Rab-GAP-TBC domain: J056_002758, J056_002387, J056_001147, J056_000526, J056_003038
Mixed, incl. GPN-loop GTPase, and RAF activation: J056_001905, J056_001221, J056_001229, J056_000815, J056_004574, J056_004199, J056_003866, J056_003971, J056_002013, J056_000264
GPN-loop GTPase, and rRNA (adenine-N6-)-methyltransferase activity: J056_001905, J056_000815, J056_004199, J056_003866, J056_000264
Mixed, incl. Endosomal Sorting Complex Required For Transport (ESCRT), and Plasma membrane of cell tip: J056_005002, J056_003203, J056_002840, J056_001859, J056_002352, J056_001830, J056_001594, J056_001236, J056_000660, J056_000452, J056_004666, J056_004741, J056_004831, J056_004834, J056_004554, J056_004621, J056_003580, J056_003618, J056_003725, J056_001255, J056_001137, J056_003376, J056_003436, J056_004648, J056_004683, J056_004027, J056_000022, J056_000103
Endosomal Sorting Complex Required For Transport (ESCRT), and BRO1 domain: J056_005002, J056_003203, J056_002840, J056_002352, J056_001830, J056_001594, J056_001236, J056_000660, J056_004834, J056_004554, J056_004621, J056_003580, J056_001255, J056_003436, J056_004648, J056_004683, J056_004027, J056_000103
ESCRT complex, and Endosomal Sorting Complex Required For Transport (ESCRT): J056_002352, J056_001594, J056_001236, J056_000660, J056_004834, J056_004554, J056_004621, J056_003580, J056_001255, J056_003436, J056_004648, J056_004027, J056_000103
